A KEGG organism pathway
Organism: Rubinisphaera brasiliensis (Prokaryotes > Bacteria > Planctomycetota > Rubinisphaera)
The steps and any description are KEGG's general ones. This genome's genes are matched to them by orthology.

[Reactions]
- D-Glucose 1-phosphate => dTDP-glucose. dTTP + D-Glucose 1-phosphate <=> Diphosphate + dTDP-glucose (R02328, EC 2.7.7.24). Catalysed by glucose-1-phosphate thymidylyltransferase: Plabr_0534.
- dTDP-glucose => dTDP-4-oxo-6-deoxy-D-glucose. dTDP-glucose <=> dTDP-4-oxo-6-deoxy-D-glucose + H2O (R06513, EC 4.2.1.46). Catalysed by dTDP-glucose 4,6-dehydratase: Plabr_2765.

[Compounds on the reference map, across all species]
D-Glucose 1-phosphate; dTDP-glucose; dTDP-4-amino-4,6-dideoxy-D-glucose; Acarbose; dTDP-4-oxo-6-deoxy-D-glucose; Validamycin A; 2-epi-5-epi-Valiolone; 2-epi-5-epi-Valiolone 7-phosphate; 5-epi-Valiolone 7-phosphate; 5-epi-Valiolone; 2-Keto-5-epi-valiolone; Valienone; Valienone 7-phosphate; Salbostatin; Cetoniacytone A; Validoxylamine A; alpha-D-Sedoheptulopyranose 7-phosphate; Acarbose 7IV-phosphate; 5-epi-Valiolol 7-phosphate; 1-epi-Valienol 7-phosphate; 1,7-Diphospho-1-epi-valienol; NDP-1-epi-valienol 7-phosphate; dTDP-acarviose-7-phosphate; 1-epi-Valienol 1-phosphate; NDP-1-epi-valienol; Salbostatin 6'-phosphate; Validamine 7-phosphate; Validone 7-phosphate; Validoxylamine A 7'-phosphate; 2-Amino-5-epi-valiolone; 2-Aminovalienone; Cetoniacytone B; Validamycin B; Valienol 1-phosphate; GDP-valienol; Valienol 7-phosphate

The pathway described above: Acarbose and validamycin biosynthesis - Rubinisphaera brasiliensis
KEGG pathway pbs00525
Class: Metabolism > Biosynthesis of other secondary metabolites

[Related pathways]
- Pentose phosphate pathway; Amino sugar and nucleotide sugar metabolism
